A KEGG organism pathway
Organism: Marinobacterium aestuarii (Prokaryotes > Bacteria > other Gammaproteobacteria > Marinobacterium)
Genes are placed on KEGG's reference pathway by orthology. The organism may not use every step.

Interactions and regulation (reference wiring, genes placed by orthology)
* Key: -> activation, -| inhibition, => induced expression, =| repressed expression, --- binding, -+- dissociation, ..> indirect effect, -/- lost interaction, ... state change.
* A8C75_05910 [MMAB] -> Cob(II)alamin (binding/association)

Genes
* A8C75_05910: ATP:cob(I)alamin adenosyltransferase [K00798; EC 2.5.1.17]
* A8C75_12015: methionine synthase [K00548; EC 2.1.1.13]

This pathway is Cobalamin transport and metabolism - Marinobacterium aestuarii.
KEGG pathway mars04980
Class: Organismal Systems > Digestive system
